CTP biosynthesis via de novo pathway in Piscinibacter aquaticus

Class: Pyrimidine metabolism. Proteins placed by automatic annotation (unreviewed entries).

Sub-pathway: UDP from UMP (UMPK route)
Step 1 of 1: UMP kinase (EC 2.7.4.22). Genes: pyrH (FSC37_08110, A0A5C6TZ88)
  UMP + ATP = UDP + ADP [RHEA:24400]

Sub-pathway: CTP from UDP
Step 2 of 2: CTP synthase (glutamine hydrolyzing) (EC 6.3.4.2). Genes: pyrG (FSC37_11570, A0A5C6U3I9)
  UTP + L-glutamine + ATP + H2O = CTP + L-glutamate + ADP + phosphate + 2 H(+) [RHEA:26426]
  L-glutamine + H2O = L-glutamate + NH4(+) [RHEA:15889]
  UTP + NH4(+) + ATP = CTP + ADP + phosphate + 2 H(+) [RHEA:16597]
